MapMan bin: Solute transport > carrier-mediated transport > MFS superfamily > SP family > monosaccharide transporter (STP)
Species: Lolium perenne
Database: MapMan bin assignment (PLAZA 5.0)
Identifier: 24.2.2.1.6
Parent bin: Solute transport > carrier-mediated transport > MFS superfamily > SP family

Genes assigned to this bin (26):
V3.Lp_chr1_0G11102 V3.Lp_chr2_0G12252 V3.Lp_chr2_0G13474 V3.Lp_chr2_0G13720 V3.Lp_chr2_0G21956 V3.Lp_chr2_0G21958 V3.Lp_chr2_0G21960 V3.Lp_chr2_0G21962 V3.Lp_chr2_0G3740 V3.Lp_chr3_0G12508 V3.Lp_chr4_0G15038 V3.Lp_chr4_0G17038 V3.Lp_chr4_0G20228 V3.Lp_chr4_0G20254 V3.Lp_chr4_0G2412 V3.Lp_chr4_0G27896 V3.Lp_chr4_0G29674 V3.Lp_chr5_0G10988 V3.Lp_chr5_0G10998 V3.Lp_chr5_0G11330 V3.Lp_chr5_0G12866 V3.Lp_chr5_0G12874 V3.Lp_chr6_0G3362 V3.Lp_chr7_0.1G7022 V3.Lp_chr7_0.1G780
V3.Lp_scaffold_5345G2
